Organism: Chitinilyticum piscinae. Proteins placed by automatic annotation (unreviewed entries).

Sub-pathway: FMN from riboflavin (ATP route)
Step 1 of 1: riboflavin kinase (EC 2.7.1.26); FAD synthase (EC 2.7.7.2). Genes: INR99_08785 (A0A8J7K1M9)
  riboflavin + ATP = FMN + ADP + H(+) [RHEA:14357]
  FMN + ATP + H(+) = FAD + diphosphate [RHEA:17237]

Pathway: FMN biosynthesis (cofactor biosynthesis) in Chitinilyticum piscinae.
